# Cytoskeleton organisation > microtubular network > microtubule Tubulin heterodimer formation > gamma-Tubulin Ring Complex (gamma-TuRC) > component GCP3

Organism: Aegilops tauschii
Source: MapMan bin assignment (PLAZA 5.0)

Genes assigned to this bin (1):
- AET5Gv20551700

Identifier: 20.1.2.1.3
Parent bin: Cytoskeleton organisation > microtubular network > microtubule Tubulin heterodimer formation > gamma-Tubulin Ring Complex (gamma-TuRC)
